Glycine biosynthesis in Desulfocapsa sulfexigens DSM 10523

Class: Amino-acid biosynthesis. Proteins placed by automatic annotation (unreviewed entries).

Sub-pathway: glycine from L-serine
Step 1 of 1: glycine hydroxymethyltransferase (EC 2.1.2.1). Genes: glyA (UWK_02573, M1NHN4)
  (6R)-5,10-methylene-5,6,7,8-tetrahydrofolate + glycine + H2O = (6S)-5,6,7,8-tetrahydrofolate + L-serine [RHEA:15481]
